A KEGG organism pathway
Organism: Paenibacillus aurantius (Prokaryotes > Bacteria > Bacilli > Paenibacillus)
Genes are placed on KEGG's reference pathway by orthology. The organism may not use every step.

[Reactions]
3-Hydroxyanthranilate => Cinnavalininate. 2 3-Hydroxyanthranilate + 4 Oxygen <=> Cinnavalininate + 2 Superoxide + 2 Hydrogen peroxide + 2 H+ (R02670, EC 1.11.1.6). Catalysed by catalase: katA (MJA45_09980), MJA45_28335.
(Indol-3-yl)acetamide => Indole-3-acetate. (Indol-3-yl)acetamide + H2O <=> Indole-3-acetate + Ammonia (R03096, EC 3.5.1.4). Catalysed by amidase: MJA45_18560, MJA45_21860.
2-Oxoadipate => Glutaryl-CoA. 2-Oxoadipate + CoA + NAD+ <=> Glutaryl-CoA + CO2 + NADH + H+ (R01933, EC 1.2.1.-). Catalysed by dihydrolipoyl dehydrogenase: lpdA (MJA45_17125), lpdA (MJA45_17260); 2-oxoglutarate dehydrogenase E2 component (dihydrolipoamide succinyltransferase): odhB (MJA45_10085).

Name of this pathway: Tryptophan metabolism - Paenibacillus aurantius
KEGG pathway paun00380
Class: Metabolism > Amino acid metabolism
